Chromatin organisation > organelle machinery > SWI-B chromatin-remodeling complexes > component SWIB
Physcomitrium patens, MapMan bin assignment (MapMan store resource 542)

Identifier: 12.7.1.1
Parent bin: Chromatin organisation > organelle machinery > SWI-B chromatin-remodeling complexes

Genes assigned to this bin (1):
- pp3c15_3710v3.1
